FMN biosynthesis in Naasia lichenicola

Class: Cofactor biosynthesis. Proteins placed by automatic annotation (unreviewed entries).

Sub-pathway: FMN from riboflavin (ATP route)
Step 1 of 1: riboflavin kinase (EC 2.7.1.26); FAD synthase (EC 2.7.7.2). Genes: E6C64_05005 (A0A4S4FPZ2)
  riboflavin + ATP = FMN + ADP + H(+) [RHEA:14357]
  FMN + ATP + H(+) = FAD + diphosphate [RHEA:17237]
